A KEGG organism pathway
Organism: Gallaecimonas kandeliae (Prokaryotes > Bacteria > Enterobacteria > Gallaecimonas)
Derived from the reference map by orthology, which does not show that the pathway is active here.

Reaction sequence 1 (genes listed for only part of it)
1. D-Glucose 1-phosphate => UDP-glucose. UTP + D-Glucose 1-phosphate <=> Diphosphate + UDP-glucose (R00289, EC 2.7.7.9). Catalysed by UTP--glucose-1-phosphate uridylyltransferase: galU (PVT67_06015).
2. UDP-glucose => Amylose. Reaction R00292. No gene is listed for this step.
3. From the substrate of step 1: D-Glucose 1-phosphate => ADP-glucose. ATP + D-Glucose 1-phosphate <=> Diphosphate + ADP-glucose (R00948, EC 2.7.7.27). Catalysed by glucose-1-phosphate adenylyltransferase: glgC (PVT67_14245).
4. ADP-glucose => Amylose. ADP-glucose + Amylose <=> ADP + Amylose (R02421, EC 2.4.1.21). Catalysed by starch synthase: glgA (PVT67_14255).
5. Amylose <=> Starch (R02110, EC 2.4.1.18). Catalysed by 1,4-alpha-glucan branching enzyme: glgB (PVT67_14250).

Reaction sequence 2
1. Starch => D-Glucose 1-phosphate. Starch + Orthophosphate <=> Amylose + D-Glucose 1-phosphate (R02111, EC 2.4.1.1). Catalysed by glycogen phosphorylase: glgP (PVT67_14220), glgP (PVT67_14260); 4-alpha-glucanotransferase: malQ (PVT67_14235).
2. D-Glucose 1-phosphate <=> D-Glucose 6-phosphate (R08639, EC 5.4.2.2). Catalysed by phosphoglucomutase: PVT67_08165.

Further reactions
  D-Glucose => D-Glucose 6-phosphate. ATP + D-Glucose <=> ADP + D-Glucose 6-phosphate (R00299, EC 2.7.1.2). Catalysed by glucokinase: glk (PVT67_16265).
  D-Glucose 6-phosphate <=> D-Fructose 6-phosphate (R00771, EC 5.3.1.9). Catalysed by glucose-6-phosphate isomerase: pgi (PVT67_13705).
  alpha,alpha-Trehalose => alpha,alpha'-Trehalose 6-phosphate. alpha,alpha-Trehalose + Protein N(pi)-phospho-L-histidine <=> alpha,alpha'-Trehalose 6-phosphate + Protein histidine (R02780, EC 2.7.1.201). Catalysed by sugar PTS system EIIA component: crr (PVT67_10840).
  Starch <=> Dextrin + Maltose (R02112, EC 3.2.1.1). Catalysed by alpha-amylase: PVT67_16330.
  Maltose => D-Glucose. Maltose + H2O <=> 2 D-Glucose (R00028, EC 3.2.1.20). Catalysed by alpha-glucosidase: PVT67_16285.
  Maltose => Maltose 6'-phosphate. Protein N(pi)-phospho-L-histidine + Maltose <=> Protein histidine + Maltose 6'-phosphate (R04111, EC 2.7.1.208). Catalysed by sugar PTS system EIIA component: crr.
  Maltose => D-Glucose + Amylose. Amylose + n D-Glucose <=> n Maltose (R05196, EC 2.4.1.25). Catalysed by 4-alpha-glucanotransferase: malQ.
  Maltodextrin => Maltose. Maltodextrin + H2O <=> Maltose (R11262, EC 3.2.1.1). Catalysed by alpha-amylase: PVT67_16330.
  Sucrose => D-Glucose + D-Fructose. Sucrose + H2O <=> D-Fructose + D-Glucose (R00801, EC 3.2.1.20). Catalysed by alpha-glucosidase: PVT67_16285.
  D-Fructose => D-Fructose 6-phosphate. ATP + D-Fructose <=> ADP + D-Fructose 6-phosphate (R00760, EC 2.7.1.4). Catalysed by fructokinase: PVT67_06055.

The pathway described above: Starch and sucrose metabolism - Gallaecimonas kandeliae
KEGG pathway gkn00500
Class: Metabolism > Carbohydrate metabolism

Modules complete in this genome
  Glycogen biosynthesis, glucose-1P => glycogen/starch (M00854)
